Organism: Bifidobacterium breve 689b
Source: Bifidobacterium_breve_689b_PGDB PathoLogic 1.0 (computationally predicted pathway/genome database)

Reactions in order:
1. 2 ATP + L-glutamine + hydrogencarbonate + H2O => L-glutamate + carbamoyl phosphate + 2 ADP + phosphate + 2 H+ (EC 6.3.5.5)
   enzyme: Carbamoyl-phosphate synthase small chain, encoded by carA (KFKCNJGC_00651)
   enzyme: Carbamoyl-phosphate synthase large chain, encoded by carB (KFKCNJGC_00652)
2. L-aspartate + carbamoyl phosphate => H+ + N-carbamoyl-L-aspartate + phosphate (EC 2.1.3.2)
   enzyme: Aspartate carbamoyltransferase regulatory chain, encoded by pyrI (KFKCNJGC_01004)
   enzyme: Aspartate carbamoyltransferase catalytic subunit, encoded by pyrB (KFKCNJGC_01003)
3. H+ + N-carbamoyl-L-aspartate => (S)-dihydroorotate + H2O (EC 3.5.2.3)
   enzyme: Dihydroorotase, encoded by pyrC (KFKCNJGC_01005)
4. an electron-transfer quinone + (S)-dihydroorotate [in] => an electron-transfer quinol + orotate [in] (EC 1.3.5.2)
   enzyme: Dihydroorotate dehydrogenase (quinone), encoded by pyrD_1 (KFKCNJGC_00476)
5. 5-phospho-α-D-ribose 1-diphosphate + orotate => orotidine 5'-phosphate + diphosphate (EC 2.4.2.10)
   enzyme: Orotate phosphoribosyltransferase, encoded by pyrE_1 (KFKCNJGC_00771), pyrE_2 (KFKCNJGC_01009)
6. H+ + orotidine 5'-phosphate => CO2 + UMP (EC 4.1.1.23)
   enzyme: Orotidine 5'-phosphate decarboxylase, encoded by pyrF_2 (KFKCNJGC_01006), pyrF_1 (KFKCNJGC_00653)
7. ATP + UMP => ADP + UDP (EC 2.7.4.22, 2.7.4.14)
   enzyme: Uridylate kinase, encoded by pyrH (KFKCNJGC_01137)
8. ATP + UDP => ADP + UTP (EC 2.7.4.6)
   no enzyme is linked to this step in the database
9. ATP + UTP + L-glutamine + H2O => 2 H+ + ADP + phosphate + CTP + L-glutamate (EC 6.3.4.2)
   enzyme: CTP synthase, encoded by pyrG (KFKCNJGC_00933)

Genes (12): carA, carB, pyrI, pyrB, pyrC, pyrD_1, pyrE_1, pyrE_2, pyrF_2, pyrF_1, pyrH, pyrG

This is the pathway superpathway of pyrimidine ribonucleotides de novo biosynthesis

Identifier: PWY0-162
Synonyms: pyrimidine biosynthesis
Pathway class: Pyrimidine Ribonucleotide De Novo Biosynthesis
Part of: superpathway of pyrimidine deoxyribonucleotides de novo biosynthesis
Sub-pathways: UTP and CTP de novo biosynthesis; UMP biosynthesis I
Linked pathways: CTP -> UTP and CTP dephosphorylation I -> pyrimidine deoxyribonucleotides de novo biosynthesis I; L-aspartate -> L-aspartate biosynthesis
Evidence: computational
